Fluorobenzoate degradation - Pseudoduganella chitinolytica
KEGG pathway tct00364
Organism: Pseudoduganella chitinolytica (Prokaryotes > Bacteria > Betaproteobacteria > Pseudoduganella)
Genes are placed on KEGG's reference pathway by orthology. The organism may not use every step.
Class: Metabolism > Xenobiotics biodegradation and metabolism

Reactions:
- 5-Fluoromuconolactone => 2-Maleylacetate. 5-Fluoromuconolactone + H2O <=> 2-Maleylacetate + Hydrofluoric acid (R08120, EC 3.1.1.45). Catalysed by carboxymethylenebutenolidase: PX653_16340.
- 4-Fluoromuconolactone => 2-Maleylacetate. 4-Fluoromuconolactone + H2O <=> 2-Maleylacetate + Hydrofluoric acid (R08121, EC 3.1.1.45). Catalysed by carboxymethylenebutenolidase: PX653_16340.
